Organism: Eulacestoma nigropectus. Proteins placed by automatic annotation (unreviewed entries).

Member: ribonucleoside-diphosphate reductase (EC 1.17.4.1). Genes: Rrm1_1 (EULNIG_R14775, A0A7K8D0E8)
  a 2'-deoxyribonucleoside 5'-diphosphate + [thioredoxin]-disulfide + H2O = a ribonucleoside 5'-diphosphate + [thioredoxin]-dithiol [RHEA:23252]

Pathway: DNA replication (genetic information processing) in Eulacestoma nigropectus.
